# Solute transport > porins > outer membrane porin (OEP21)

Organism: Brassica rapa
Source: MapMan bin assignment (PLAZA 5.0)

Genes assigned to this bin (3):
- BraA06t24788Z
- BraA07t30489Z
- BraA07t31733Z

Identifier: 24.4.2
Parent bin: Solute transport > porins
